Organism: Allium sativum
Source: MapMan bin assignment (PLAZA 5.0)

Genes assigned to this bin (1):
- Asa5G00491

MapMan bin: Multi-process regulation > Programmed Cell Death (PCD) system > PCD suppressor (BI-1)
Identifier: 27.2.3
Parent bin: Multi-process regulation > Programmed Cell Death (PCD) system
